# Nucleotide metabolism > purines > catabolism

Organism: Oryza brachyantha
Source: MapMan bin assignment (PLAZA 5.0)

Nucleotide metabolism > purines > catabolism > 5'-nucleotidase (1):
- LOC102718066 (5'-nucleotidase domain-containing protein 4)

Nucleotide metabolism > purines > catabolism > ureidoglycolate amidohydrolase (1):
- LOC102704859 (ureidoglycolate hydrolase)

Nucleotide metabolism > purines > catabolism > guanosine deaminase (GSDA) (2):
LOC102701711, OB07G16420

Nucleotide metabolism > purines > catabolism > NSH1-NSH2 nucleoside hydrolase heterodimer (3):
- LOC102706681 (probable uridine nucleosidase 2)
- LOC102720262 (probable uridine nucleosidase 1)
- LOC102722758 (probable uridine nucleosidase 2)

Nucleotide metabolism > purines > catabolism > xanthine dehydrogenase (XDH) (1):
LOC102707013

Nucleotide metabolism > purines > catabolism > urate oxidase (UOX) (1):
- LOC102704100 (uricase-2)

Nucleotide metabolism > purines > catabolism > S-allantoin synthase (TTL) (1):
- LOC102702363 (uric acid degradation bifunctional protein TTL)

Nucleotide metabolism > purines > catabolism > allantoinase (1):
- LOC102722208 (probable allantoinase)

Nucleotide metabolism > purines > catabolism > allantoate amidohydrolase (AAH) (1):
LOC102702768

Nucleotide metabolism > purines > catabolism > ureidoglycine aminohydrolase (1):
- LOC102715318 (probable (S)-ureidoglycine aminohydrolase)

Identifier: 6.1.5
Parent bin: Nucleotide metabolism > purines
Child terms with annotated genes: Nucleotide metabolism > purines > catabolism > 5'-nucleotidase (1); Nucleotide metabolism > purines > catabolism > ureidoglycolate amidohydrolase (1); Nucleotide metabolism > purines > catabolism > guanosine deaminase (GSDA) (2); Nucleotide metabolism > purines > catabolism > NSH1-NSH2 nucleoside hydrolase heterodimer (3); Nucleotide metabolism > purines > catabolism > xanthine dehydrogenase (XDH) (1); Nucleotide metabolism > purines > catabolism > urate oxidase (UOX) (1); Nucleotide metabolism > purines > catabolism > S-allantoin synthase (TTL) (1); Nucleotide metabolism > purines > catabolism > allantoinase (1); Nucleotide metabolism > purines > catabolism > allantoate amidohydrolase (AAH) (1); Nucleotide metabolism > purines > catabolism > ureidoglycine aminohydrolase (1)
